# Aminoacyl-tRNA biosynthesis - Pectobacterium versatile
KEGG pathway pvz00970
Organism: Pectobacterium versatile (Prokaryotes > Bacteria > Enterobacteria > Pectobacterium)
Projected from a reference pathway through KEGG orthologs, so not all of it need apply to this organism.
Class: Genetic Information Processing > Translation

Reactions
- L-Tyrosine => L-Tyrosyl-tRNA(Tyr). ATP + L-Tyrosine + tRNA(Tyr) <=> AMP + Diphosphate + L-Tyrosyl-tRNA(Tyr) (R02918, EC 6.1.1.1). Catalysed by tyrosyl-tRNA synthetase: tyrS (OA04_18790).
- L-Alanine => L-Alanyl-tRNA. ATP + L-Alanine + tRNA(Ala) <=> AMP + Diphosphate + L-Alanyl-tRNA (R03038, EC 6.1.1.7). Catalysed by alanyl-tRNA synthetase: alaS (OA04_34700).
- L-Arginine => L-Arginyl-tRNA(Arg). ATP + L-Arginine + tRNA(Arg) <=> AMP + Diphosphate + L-Arginyl-tRNA(Arg) (R03646, EC 6.1.1.19). Catalysed by arginyl-tRNA synthetase: argS (OA04_24540).
- L-Asparagine => L-Asparaginyl-tRNA(Asn). ATP + L-Asparagine + tRNA(Asn) <=> AMP + Diphosphate + L-Asparaginyl-tRNA(Asn) (R03648, EC 6.1.1.22). Catalysed by asparaginyl-tRNA synthetase: asnC_2 (OA04_24820).
- L-Cysteine => L-Cysteinyl-tRNA(Cys). ATP + L-Cysteine + tRNA(Cys) <=> AMP + Diphosphate + L-Cysteinyl-tRNA(Cys) (R03650, EC 6.1.1.16). Catalysed by cysteinyl-tRNA synthetase: cysS (OA04_31460).
- L-Glutamine => Glutaminyl-tRNA. ATP + L-Glutamine + tRNA(Gln) <=> AMP + Diphosphate + Glutaminyl-tRNA (R03652, EC 6.1.1.18). Catalysed by glutaminyl-tRNA synthetase: glnS (OA04_14050).
- Glycine => Glycyl-tRNA(Gly). ATP + Glycine + tRNA(Gly) <=> AMP + Diphosphate + Glycyl-tRNA(Gly) (R03654, EC 6.1.1.14). Catalysed by glycyl-tRNA synthetase alpha chain: glyQ (OA04_00960); glycyl-tRNA synthetase beta chain: glyS (OA04_00970).
- L-Histidine => L-Histidyl-tRNA(His). ATP + L-Histidine + tRNA(His) <=> AMP + Diphosphate + L-Histidyl-tRNA(His) (R03655, EC 6.1.1.21). Catalysed by histidyl-tRNA synthetase: hisS (OA04_32990).
- L-Isoleucine => L-Isoleucyl-tRNA(Ile). ATP + L-Isoleucine + tRNA(Ile) <=> AMP + Diphosphate + L-Isoleucyl-tRNA(Ile) (R03656, EC 6.1.1.5). Catalysed by isoleucyl-tRNA synthetase: ileS (OA04_39220).
- L-Leucine => L-Leucyl-tRNA. ATP + L-Leucine + tRNA(Leu) <=> AMP + Diphosphate + L-Leucyl-tRNA (R03657, EC 6.1.1.4). Catalysed by leucyl-tRNA synthetase: leuS (OA04_13630).
- L-Lysine => L-Lysyl-tRNA. ATP + L-Lysine + tRNA(Lys) <=> AMP + Diphosphate + L-Lysyl-tRNA (R03658, EC 6.1.1.6). Catalysed by lysyl-tRNA synthetase, class II: lysS (OA04_07480).
- L-Methionine => L-Methionyl-tRNA. ATP + L-Methionine + tRNA(Met) <=> AMP + Diphosphate + L-Methionyl-tRNA (R03659, EC 6.1.1.10). Catalysed by methionyl-tRNA synthetase: metG (OA04_14910).
- L-Methionyl-tRNA + 10-Formyltetrahydrofolate <=> Tetrahydrofolate + N-Formylmethionyl-tRNA (R03940, EC 2.1.2.9). Catalysed by methionyl-tRNA formyltransferase: fmt (OA04_40540).
- L-Phenylalanine => L-Phenylalanyl-tRNA(Phe). ATP + L-Phenylalanine + tRNA(Phe) <=> AMP + Diphosphate + L-Phenylalanyl-tRNA(Phe) (R03660, EC 6.1.1.20). Catalysed by phenylalanyl-tRNA synthetase alpha chain: pheS (OA04_23690); phenylalanyl-tRNA synthetase beta chain: pheT (OA04_23680).
- L-Proline => L-Prolyl-tRNA(Pro). ATP + L-Proline + tRNA(Pro) <=> AMP + Diphosphate + L-Prolyl-tRNA(Pro) (R03661, EC 6.1.1.15). Catalysed by prolyl-tRNA synthetase: proS (OA04_36160).
- L-Serine => L-Seryl-tRNA(Ser). ATP + L-Serine + tRNA(Ser) <=> AMP + Diphosphate + L-Seryl-tRNA(Ser) (R03662, EC 6.1.1.11). Catalysed by seryl-tRNA synthetase: serS (OA04_25530).
- L-Threonine => L-Threonyl-tRNA(Thr). ATP + L-Threonine + tRNA(Thr) <=> AMP + Diphosphate + L-Threonyl-tRNA(Thr) (R03663, EC 6.1.1.3). Catalysed by threonyl-tRNA synthetase: thrS (OA04_23740).
- L-Tryptophan => L-Tryptophanyl-tRNA(Trp). ATP + L-Tryptophan + tRNA(Trp) <=> AMP + Diphosphate + L-Tryptophanyl-tRNA(Trp) (R03664, EC 6.1.1.2). Catalysed by tryptophanyl-tRNA synthetase: trpS (OA04_41380).
- L-Valine => L-Valyl-tRNA(Val). ATP + L-Valine + tRNA(Val) <=> AMP + Diphosphate + L-Valyl-tRNA(Val) (R03665, EC 6.1.1.9). Catalysed by valyl-tRNA synthetase: valS (OA04_04530).
- L-Aspartate => L-Aspartyl-tRNA(Asp). tRNA(Asp) + L-Aspartate + ATP <=> L-Aspartyl-tRNA(Asp) + Diphosphate + AMP (R05577, EC 6.1.1.12). Catalysed by aspartyl-tRNA synthetase: aspS (OA04_24460).
- L-Glutamate => L-Glutamyl-tRNA(Glu). tRNA(Glu) + L-Glutamate + ATP <=> L-Glutamyl-tRNA(Glu) + Diphosphate + AMP (R05578, EC 6.1.1.17). Catalysed by glutamyl-tRNA synthetase: gltX (OA04_33750).
- L-Serine => L-Seryl-tRNA(Sec). ATP + L-Serine + tRNA(Sec) <=> AMP + Diphosphate + L-Seryl-tRNA(Sec) (R08218, EC 6.1.1.11). Catalysed by seryl-tRNA synthetase: serS.

Other genes on the map
- OA04_42670: tRNA-Arg [K14219]
- OA04_16000: tRNA-Asn [K14220]
- OA04_29160: tRNA-Asn [K14220]
- OA04_13960: tRNA-Gln [K14223]
- OA04_02390: tRNA-Thr [K14234]
- OA04_02400: tRNA-Tyr [K14236]
